Threonine and Lysine Metabolism in Pannonibacter phragmitetus 31801
Subsystem of EMBL GEMs Pannonibacter phragmitetus 31801, a genome-scale metabolic model of Pannonibacter phragmitetus 31801. It holds 13 reactions and 20 genes.
The model file names no subsystems; reactions are grouped by the subsystem or pathway that their identifiers have in BiGG, VMH, KEGG or MetaCyc, so a group may be only a fragment of its pathway.

reaction | equation | compartment | EC | gene rule | PMID
Aspartate kinase | L-Aspartate + ATP <-> 4-Phospho-L-aspartate + ADP | cytosol | 2.7.2.4 | WP_058898649.1 | -
Aspartate-semialdehyde dehydrogenase | L-Aspartate 4-semialdehyde + Nicotinamide adenine dinucleotide phosphate + Phosphate <-> 4-Phospho-L-aspartate + H+ + Nicotinamide adenine dinucleotide phosphate - reduced | cytosol | 1.2.1.11 | WP_058898587.1 | -
L-allo-threonine dehydrogenase | L-Allo-threonine + Nicotinamide adenine dinucleotide phosphate <-> L-2-Amino-3-oxobutanoate + H+ + Nicotinamide adenine dinucleotide phosphate - reduced | cytosol | 1.1.1.381 | WP_082675935.1 | -
Homoserine dehydrogenase (NADPH) | L-Homoserine + Nicotinamide adenine dinucleotide phosphate <-> L-Aspartate 4-semialdehyde + H+ + Nicotinamide adenine dinucleotide phosphate - reduced | cytosol | 1.1.1.3 | WP_050472776.1 | -
Dihydrodipicolinate synthase | L-Aspartate 4-semialdehyde + Pyruvate -> 2,3-Dihydrodipicolinate + H+ + 2 H2O | cytosol | - | WP_050471287.1 or WP_058900005.1 or WP_058900241.1 or WP_058900954.1 or WP_058901019.1 | -
Dihydrodipicolinate reductase (NADPH) | 2,3-Dihydrodipicolinate + H+ + Nicotinamide adenine dinucleotide phosphate - reduced -> Nicotinamide adenine dinucleotide phosphate + 2,3,4,5-Tetrahydrodipicolinate | cytosol | 1.3.1.26 | WP_082675878.1 | -
Tetrahydrodipicolinate succinylase | H2O + Succinyl-CoA + 2,3,4,5-Tetrahydrodipicolinate -> Coenzyme A + N-Succinyl-2-L-amino-6-oxoheptanedioate | cytosol | 2.3.1.117 | WP_058898016.1 | -
Succinyldiaminopimelate transaminase | 2-Oxoglutarate + N-Succinyl-LL-2,6-diaminoheptanedioate <-> L-Glutamate + N-Succinyl-2-L-amino-6-oxoheptanedioate | cytosol | 2.6.1.17 | WP_019962875.1 or WP_050470875.1 or WP_050474086.1 | -
Homoserine kinase | ATP + L-Homoserine -> ADP + H+ + O-Phospho-L-homoserine | cytosol | 2.7.1.39 | WP_058897808.1 | -
Threonine synthase | H2O + O-Phospho-L-homoserine -> Phosphate + L-Threonine | cytosol | 4.2.3.1 | WP_058897816.1 | -
Succinyl-diaminopimelate desuccinylase | H2O + N-Succinyl-LL-2,6-diaminoheptanedioate -> LL-2,6-Diaminoheptanedioate + Succinate | cytosol | 3.5.1.18 | WP_058898019.1 | -
Diaminopimelate epimerase | LL-2,6-Diaminoheptanedioate <-> Meso-2,6-Diaminoheptanedioate | cytosol | 5.1.1.7 | WP_058898472.1 | -
Diaminopimelate decarboxylase | Meso-2,6-Diaminoheptanedioate + H+ -> CO2 + L-Lysine | cytosol | 4.1.1.20 | WP_058899168.1 or WP_058900588.1 | -

Genes: WP_058898587.1, WP_058898649.1, WP_082675935.1, WP_058899168.1, WP_058900588.1, WP_058898472.1, WP_082675878.1, WP_050471287.1, WP_058900005.1, WP_058900241.1, WP_058900954.1, WP_058901019.1, WP_050472776.1, WP_058897808.1, WP_058898019.1, WP_019962875.1, WP_050470875.1, WP_050474086.1, WP_058898016.1, WP_058897816.1